MapMan bin: Cell cycle organisation > DNA replication > preinitiation > MCM replicative DNA helicase complex
Species: Arabidopsis thaliana
Database: MapMan bin assignment (PLAZA 5.0)
Identifier: 13.2.1.2
Parent bin: Cell cycle organisation > DNA replication > preinitiation
Child terms with annotated genes: Cell cycle organisation > DNA replication > preinitiation > MCM replicative DNA helicase complex > component MCM2 (1); Cell cycle organisation > DNA replication > preinitiation > MCM replicative DNA helicase complex > component MCM3 (1); Cell cycle organisation > DNA replication > preinitiation > MCM replicative DNA helicase complex > component MCM4 (1); Cell cycle organisation > DNA replication > preinitiation > MCM replicative DNA helicase complex > component MCM5 (1); Cell cycle organisation > DNA replication > preinitiation > MCM replicative DNA helicase complex > component MCM6 (1); Cell cycle organisation > DNA replication > preinitiation > MCM replicative DNA helicase complex > component MCM7 (1); Cell cycle organisation > DNA replication > preinitiation > MCM replicative DNA helicase complex > associated component ETG1 (1); Cell cycle organisation > DNA replication > preinitiation > MCM replicative DNA helicase complex > associated component BICE1 (1)

Cell cycle organisation > DNA replication > preinitiation > MCM replicative DNA helicase complex > component MCM2 (1):
- MCM2 (minichromosome maintenance (MCM2/3/5) family protein)

Cell cycle organisation > DNA replication > preinitiation > MCM replicative DNA helicase complex > component MCM3 (1):
MCM3

Cell cycle organisation > DNA replication > preinitiation > MCM replicative DNA helicase complex > component MCM4 (1):
MCM4

Cell cycle organisation > DNA replication > preinitiation > MCM replicative DNA helicase complex > component MCM5 (1):
MCM5

Cell cycle organisation > DNA replication > preinitiation > MCM replicative DNA helicase complex > component MCM6 (1):
- MCM6 (minichromosome maintenance (MCM2/3/5) family protein)

Cell cycle organisation > DNA replication > preinitiation > MCM replicative DNA helicase complex > component MCM7 (1):
PRL

Cell cycle organisation > DNA replication > preinitiation > MCM replicative DNA helicase complex > associated component ETG1 (1):
- ETG1 (E2F target protein 1 (ETG1))

Cell cycle organisation > DNA replication > preinitiation > MCM replicative DNA helicase complex > associated component BICE1 (1):
- EDA35 (temperature sensing protein-like protein)
